A KEGG organism pathway
Organism: Fusobacterium ulcerans (Prokaryotes > Bacteria > Fusobacteriota > Fusobacterium)
The steps and any description are KEGG's general ones. This genome's genes are matched to them by orthology.

[Reaction sequence 1]
(1) Acetyl-CoA <=> Acetyl phosphate. Acetyl-CoA + Orthophosphate <=> CoA + Acetyl phosphate (R00230, EC 2.3.1.8). Catalysed by phosphate acetyltransferase: pta (C4N20_11090); putative phosphotransacetylase: C4N20_01465.
(2) Acetyl phosphate <=> Acetate. ATP + Acetate <=> ADP + Acetyl phosphate (R00315, EC 2.7.2.1). Catalysed by acetate kinase: C4N20_11085.

[Further reactions]
* Pyruvate <=> Acetyl-CoA. 2 Reduced ferredoxin + Acetyl-CoA + CO2 + 2 H+ <=> 2 Oxidized ferredoxin + Pyruvate + CoA (R01196, EC 1.2.7.1). Catalysed by pyruvate ferredoxin oxidoreductase alpha subunit: porA (C4N20_03940), porA (C4N20_13130), porA (C4N20_09940); pyruvate ferredoxin oxidoreductase beta subunit: C4N20_03935, C4N20_13135, C4N20_09935; pyruvate ferredoxin oxidoreductase delta subunit: C4N20_03945, C4N20_13125, C4N20_09945; pyruvate ferredoxin oxidoreductase gamma subunit: C4N20_09950, C4N20_03950, C4N20_13120; pyruvate-ferredoxin/flavodoxin oxidoreductase: nifJ (C4N20_11080).
* Pyruvate <=> Acetyl-CoA. Pyruvate + CoA + Oxidized flavodoxin <=> Acetyl-CoA + CO2 + Reduced flavodoxin (R10866, EC 1.2.8.1). Catalysed by pyruvate-ferredoxin/flavodoxin oxidoreductase: nifJ.
* Pyruvate <=> Phosphoenolpyruvate. ATP + Pyruvate + Orthophosphate <=> AMP + Phosphoenolpyruvate + Diphosphate (R00206, EC 2.7.9.1). Catalysed by pyruvate, orthophosphate dikinase: C4N20_09875.
* Phosphoenolpyruvate => Pyruvate. ATP + Pyruvate <=> ADP + Phosphoenolpyruvate (R00200, EC 2.7.1.40). Catalysed by pyruvate kinase: C4N20_13090, C4N20_05140.
* Acetyl-CoA + Formate <=> Pyruvate. Acetyl-CoA + Formate <=> CoA + Pyruvate (R00212, EC 2.3.1.54). Catalysed by formate C-acetyltransferase: pflB (C4N20_05465).
* Acetyl-CoA => Acetoacetyl-CoA. 2 Acetyl-CoA <=> CoA + Acetoacetyl-CoA (R00238, EC 2.3.1.9). Catalysed by acetyl-CoA C-acetyltransferase: C4N20_16090, C4N20_11775.
* (S)-Malate <=> Pyruvate. (S)-Malate + NAD+ <=> Pyruvate + CO2 + NADH + H+ (R00214, EC 1.1.1.38). Catalysed by malate dehydrogenase (oxaloacetate-decarboxylating): C4N20_01110.
* Acetyl-CoA => Malonyl-CoA. ATP + Acetyl-CoA + HCO3- <=> ADP + Orthophosphate + Malonyl-CoA (R00742, EC 6.4.1.2). Catalysed by acetyl-CoA carboxylase, biotin carboxylase subunit: accC (C4N20_09255); acetyl-CoA carboxylase carboxyl transferase subunit alpha: C4N20_02750; acetyl-CoA carboxylase carboxyl transferase subunit beta: C4N20_02755; acetyl-CoA carboxylase biotin carboxyl carrier protein: accB (C4N20_16335), C4N20_09250.
* Acetyl-CoA <=> Acetate. Acetyl-CoA + Propanoate <=> Acetate + Propanoyl-CoA (R00928, EC 2.8.3.1). Catalysed by propionate CoA-transferase: C4N20_10235.
* (R)-Lactate <=> Pyruvate. (R)-Lactate + NAD+ <=> Pyruvate + NADH + H+ (R00704, EC 1.1.1.28). Catalysed by D-lactate dehydrogenase: C4N20_06770.
* Phosphoenolpyruvate => Pyruvate. Nucleoside triphosphate + Pyruvate <=> NDP + Phosphoenolpyruvate (R02320, EC 2.7.1.40). Catalysed by pyruvate kinase: C4N20_13090, C4N20_05140.
* (S)-Malate <=> Fumarate. (S)-Malate <=> Fumarate + H2O (R01082, EC 4.2.1.2). Catalysed by fumarate hydratase subunit alpha: C4N20_15405; fumarate hydratase subunit beta: C4N20_15400.
* (S)-Lactate <=> Pyruvate. (S)-Lactate + NAD+ <=> Pyruvate + NADH + H+ (R00703, EC 1.1.1.27). Catalysed by L-lactate dehydrogenase: C4N20_05575.
* (R)-S-Lactoylglutathione => (R)-Lactate. (R)-S-Lactoylglutathione + H2O <=> Glutathione + (R)-Lactate (R01736, EC 3.1.2.6). Catalysed by hydroxyacylglutathione hydrolase: C4N20_11880.
* (R)-S-Lactoylglutathione <=> Methylglyoxal. (R)-S-Lactoylglutathione <=> Glutathione + Methylglyoxal (R02530, EC 4.4.1.5). Catalysed by lactoylglutathione lyase: C4N20_09130.

[Compounds on the reference map, across all species]
Pyruvate; Acetyl-CoA; Acetate; Oxaloacetate; Succinate; Formate; Thiamin diphosphate; Phosphoenolpyruvate; Malonyl-CoA; Acetaldehyde; Fumarate; (S)-Malate; (S)-Lactate; Acetyl phosphate; (R)-Lactate; Acetoacetyl-CoA; (S)-Lactaldehyde; Ethanol; Methylglyoxal; (R)-Lactaldehyde; (R)-2-Hydroxybutane-1,2,4-tricarboxylate; (R)-2-Ethylmalate; alpha-Isopropylmalate; Acetylenedicarboxylate; (R)-S-Lactoylglutathione; 2-Hydroxyethylenedicarboxylate; 2-(alpha-Hydroxyethyl)thiamine diphosphate; Acetyl adenylate; 2-Propylmalate; Enzyme N6-(lipoyl)lysine; Enzyme N6-(dihydrolipoyl)lysine; [Dihydrolipoyllysine-residue acetyltransferase] S-acetyldihydrolipoyllysine

This pathway is Pyruvate metabolism - Fusobacterium ulcerans.
KEGG pathway ful00620
Class: Metabolism > Carbohydrate metabolism

[Modules complete in this genome]
* Phosphate acetyltransferase-acetate kinase pathway, acetyl-CoA => acetate (M00579)
* Pyruvate oxidation, pyruvate => acetyl-CoA (M00307)

[Related pathways]
* Glycolysis / Gluconeogenesis; Citrate cycle (TCA cycle); Fatty acid biosynthesis; Alanine, aspartate and glutamate metabolism; Glycine, serine and threonine metabolism; Valine, leucine and isoleucine biosynthesis; Lysine biosynthesis; Glyoxylate and dicarboxylate metabolism; Propanoate metabolism; Butanoate metabolism; Nicotinate and nicotinamide metabolism
